Organism: Elaeis guineensis
Source: MapMan bin assignment (PLAZA 5.0)

Genes assigned to this bin (2):
- p5.00_sc00189_p0014
- p5.00_sc00094_p0007

MapMan bin: Cellular respiration > oxidative phosphorylation > NADH dehydrogenase complex > non-core modules > carbonic anhydrase component (gamma-CA)
Identifier: 2.4.1.4.10
Parent bin: Cellular respiration > oxidative phosphorylation > NADH dehydrogenase complex > non-core modules
